Protein export - Streptomyces decoyicus
KEGG pathway sdw03060
Organism: Streptomyces decoyicus (Prokaryotes > Bacteria > Actinomycetota > Streptomyces)
Derived from the reference map by orthology, which does not show that the pathway is active here.
Class: Genetic Information Processing > Folding, sorting and degradation

Genes:
secY (K7C20_16540): preprotein translocase subunit SecY [K03076]
secY (K7C20_18010): preprotein translocase subunit SecY [K03076]
secE (K7C20_16715): preprotein translocase subunit SecE [K03073]
secG (K7C20_09115): preprotein translocase subunit SecG [K03075]
secD (K7C20_06330): protein translocase subunit SecD [K03072]
secF (K7C20_06325): protein translocase subunit SecF [K03074]
yajC (K7C20_06335): preprotein translocase subunit YajC [K03210]
yidC (K7C20_19055): membrane protein insertase YidC [K03217]
K7C20_13625: YidC/Oxa1 family membrane protein insertase [K03217]
secA (K7C20_14335): preprotein translocase subunit SecA [K03070; EC 7.4.2.8]
ffh (K7C20_26520): signal recognition particle protein [K03106; EC 3.6.5.4]
ffs (K7C20_20325): signal recognition particle sRNA small type [K01983]
ftsY (K7C20_26490): signal recognition particle-docking protein FtsY [K03110]
K7C20_10115: ArsA family ATPase [K01551; EC 7.3.2.7, 7.3.-.-]
tatA (K7C20_20765): Sec-independent protein translocase subunit TatA [K03116]
tatA (K7C20_06990): Sec-independent protein translocase subunit TatA [K03116]
K7C20_24315: Sec-independent protein translocase subunit TatB [K03117]
tatC (K7C20_06985): twin-arginine translocase subunit TatC [K03118]
lepB (K7C20_26590): signal peptidase I [K03100; EC 3.4.21.89]
lepB (K7C20_26595): signal peptidase I [K03100; EC 3.4.21.89]
lepB (K7C20_26600): signal peptidase I [K03100; EC 3.4.21.89]
lepB (K7C20_26605): signal peptidase I [K03100; EC 3.4.21.89]
lspA (K7C20_09835): signal peptidase II [K03101; EC 3.4.23.36]
